Adenosylcobalamin biosynthesis in Pontibacter indicus

Class: Cofactor biosynthesis. Proteins placed by automatic annotation (unreviewed entries).

Sub-pathway: adenosylcobalamin from cob(II)yrinate a,c-diamide
Step 2 of 7: corrinoid adenosyltransferase (EC 2.5.1.17). Genes: SAMN05444128_2747 (A0A1R3XKF3)
  2 cob(II)alamin + reduced [electron-transfer flavoprotein] + 2 ATP = 2 adenosylcob(III)alamin + 2 triphosphate + oxidized [electron-transfer flavoprotein] + 3 H(+) [RHEA:28671]
  2 cob(II)yrinate a,c diamide + reduced [electron-transfer flavoprotein] + 2 ATP = 2 adenosylcob(III)yrinate a,c-diamide + 2 triphosphate + oxidized [electron-transfer flavoprotein] + 3 H(+) [RHEA:11528]
